Succinyl-CoA degradation in Monodelphis domestica

Class: Ketone metabolism. Proteins placed by automatic annotation (unreviewed entries).

Sub-pathway: acetoacetyl-CoA from succinyl-CoA
Step 1 of 1: 3-oxoacid CoA-transferase (EC 2.8.3.5). Genes: OXCT1 (A0A5F8HGA8)
  a 3-oxo acid + succinyl-CoA = a 3-oxoacyl-CoA + succinate [RHEA:24564]
Step 1 of 1: 3-oxoacid CoA-transferase (EC 2.8.3.5). Genes: OXCT1 (F7C0D8)
  a 3-oxo acid + succinyl-CoA = a 3-oxoacyl-CoA + succinate [RHEA:24564]
  acetoacetate + succinyl-CoA = acetoacetyl-CoA + succinate [RHEA:25480]
